UDP-alpha-D-glucuronate biosynthesis in Corallincola holothuriorum

Class: Nucleotide-sugar biosynthesis. Proteins placed by automatic annotation (unreviewed entries).

Sub-pathway: UDP-alpha-D-glucuronate from UDP-alpha-D-glucose
Step 1 of 1: UDP-glucose 6-dehydrogenase (EC 1.1.1.22). Genes: DU002_18570 (A0A368MZ53)
  UDP-alpha-D-glucose + 2 NAD(+) + H2O = UDP-alpha-D-glucuronate + 2 NADH + 3 H(+) [RHEA:23596]
